Pathway: Folate transport and metabolism - Glutamicibacter creatinolyticus
KEGG pathway gcr04981
Organism: Glutamicibacter creatinolyticus (Prokaryotes > Bacteria > Actinomycetota > Glutamicibacter)
Projected from a reference pathway through KEGG orthologs, so not all of it need apply to this organism.
Class: Organismal Systems > Digestive system

Genes
- GcLGCM259_2009: 5-formyltetrahydrofolate cyclo-ligase family protein [K01934; EC 6.3.3.2]
- folA (GcLGCM259_2122): Dihydrofolate reductase [K00287; EC 1.5.1.3]
- GcLGCM259_2770: Serine hydroxymethyltransferase 2 [K00600; EC 2.1.2.1]
- GcLGCM259_2917: Serine hydroxymethyltransferase 2 [K00600; EC 2.1.2.1]
- thyA (GcLGCM259_2121): Thymidylate synthase [K00560; EC 2.1.1.45]
